A KEGG organism pathway
Organism: Microaceticoccus formicicus (Prokaryotes > Bacteria > other Bacillota > Microaceticoccus)
The steps and any description are KEGG's general ones. This genome's genes are matched to them by orthology.
Only part of this genome's gene assignments is listed here.

Reactions:
  Pantetheine 4'-phosphate <=> Dephospho-CoA. ATP + Pantetheine 4'-phosphate <=> Diphosphate + Dephospho-CoA (R03035, EC 2.7.7.3). Catalysed by pantetheine-phosphate adenylyltransferase: coaD (VZL98_05325).
  Dephospho-CoA => CoA. ATP + Dephospho-CoA <=> ADP + CoA (R00130, EC 2.7.1.24). Catalysed by dephospho-CoA kinase: coaE (VZL98_04120).
  Pyruvate => (S)-2-Acetolactate. (S)-2-Acetolactate + CO2 <=> 2 Pyruvate (R00226, EC 2.2.1.6). Catalysed by acetolactate synthase I/II/III large subunit: ilvB (VZL98_10475); acetolactate synthase I/III small subunit: ilvN (VZL98_10470).
  (S)-2-Acetolactate => (R)-2,3-Dihydroxy-3-methylbutanoate. (R)-2,3-Dihydroxy-3-methylbutanoate + NADP+ <=> (S)-2-Acetolactate + NADPH + H+ (R04439, EC 1.1.1.86). Catalysed by ketol-acid reductoisomerase: ilvC (VZL98_10465).
  (R)-2,3-Dihydroxy-3-methylbutanoate => 3-Methyl-2-oxobutanoic acid. (R)-2,3-Dihydroxy-3-methylbutanoate <=> 3-Methyl-2-oxobutanoic acid + H2O (R04441, EC 4.2.1.9). Catalysed by dihydroxy-acid dehydratase: ilvD (VZL98_10460).

Name of this pathway: Pantothenate and CoA biosynthesis - Microaceticoccus formicicus
KEGG pathway mfom00770
Class: Metabolism > Metabolism of cofactors and vitamins

Modules complete in this genome:
  Coenzyme A biosynthesis, pantothenate => CoA (M00120)
